# Chromatin organisation > post-translational histone modification > histone lysine methylation > class-I histone methyltransferase activities > PRC2 histone methylation complex > VRN/FIS/EMF core subcomplexes > component EMF2/VRN2/FIS2

Organism: Populus trichocarpa
Source: MapMan bin assignment (PLAZA 5.0)

Genes assigned to this bin (3):
- LOC18097071 (polycomb group protein EMBRYONIC FLOWER 2)
- LOC7461995 (polycomb group protein EMBRYONIC FLOWER 2)
- LOC7491491 (polycomb group protein EMBRYONIC FLOWER 2)

Identifier: 12.3.3.2.1.1.3
Parent bin: Chromatin organisation > post-translational histone modification > histone lysine methylation > class-I histone methyltransferase activities > PRC2 histone methylation complex > VRN/FIS/EMF core subcomplexes
